Monobactam biosynthesis - Mycolicibacterium hassiacum
KEGG pathway mhas00261
Organism: Mycolicibacterium hassiacum (Prokaryotes > Bacteria > Actinomycetota > Mycolicibacterium)
The steps and any description are KEGG's general ones. This genome's genes are matched to them by orthology.
Class: Metabolism > Biosynthesis of other secondary metabolites

[Reactions]
  L-4-Hydroxyphenylglycine + L-Arginine + L-Serine => Nocardicin G. 5 ATP + 3 L-4-Hydroxyphenylglycine + L-Arginine + L-Serine + H2O <=> 5 AMP + 5 Diphosphate + Nocardicin G + L-4-Hydroxyphenylglycyl-L-arginine (R10880). Catalysed by MbtH protein: ybdZ_1 (MHAS_01360).
  L-Aspartate => 4-Phospho-L-aspartate. ATP + L-Aspartate <=> ADP + 4-Phospho-L-aspartate (R00480, EC 2.7.2.4). Catalysed by aspartate kinase: ask (MHAS_03919).
  Sulfate => Adenylyl sulfate. ATP + Sulfate <=> Diphosphate + Adenylyl sulfate (R00529, EC 2.7.7.4). Catalysed by bifunctional enzyme CysN/CysC: cysNC (MHAS_02753); sulfate adenylyltransferase subunit 2: cysD (MHAS_02754).
  Pyruvate + L-Aspartate 4-semialdehyde => (2S,4S)-4-Hydroxy-2,3,4,5-tetrahydrodipicolinate. L-Aspartate 4-semialdehyde + Pyruvate <=> (2S,4S)-4-Hydroxy-2,3,4,5-tetrahydrodipicolinate + H2O (R10147, EC 4.3.3.7). Catalysed by 4-hydroxy-tetrahydrodipicolinate synthase: dapA_1 (MHAS_00822), dapA_2 (MHAS_02390).
  (2S,4S)-4-Hydroxy-2,3,4,5-tetrahydrodipicolinate => 2,3,4,5-Tetrahydrodipicolinate. 2,3,4,5-Tetrahydrodipicolinate + NAD+ + H2O <=> (2S,4S)-4-Hydroxy-2,3,4,5-tetrahydrodipicolinate + NADH + H+ (R04198, EC 1.17.1.8). Catalysed by 4-hydroxy-tetrahydrodipicolinate reductase: ord_4 (MHAS_00794), dapB (MHAS_02402).
  (2S,4S)-4-Hydroxy-2,3,4,5-tetrahydrodipicolinate => 2,3,4,5-Tetrahydrodipicolinate. 2,3,4,5-Tetrahydrodipicolinate + NADP+ + H2O <=> (2S,4S)-4-Hydroxy-2,3,4,5-tetrahydrodipicolinate + NADPH + H+ (R04199, EC 1.17.1.8). Catalysed by 4-hydroxy-tetrahydrodipicolinate reductase: ord_4, dapB.

[Other genes on the map]
  asd (MHAS_03918): Aspartate-semialdehyde dehydrogenase [K00133; EC 1.2.1.11]
